Organism: Corallococcus exiguus. Proteins placed by automatic annotation (unreviewed entries).

Sub-pathway: UDP-alpha-D-glucuronate from UDP-alpha-D-glucose
Step 1 of 1: UDP-glucose 6-dehydrogenase (EC 1.1.1.22). Genes: GTZ93_04415 (A0A7X5BSA5)
  UDP-alpha-D-glucose + 2 NAD(+) + H2O = UDP-alpha-D-glucuronate + 2 NADH + 3 H(+) [RHEA:23596]

Pathway: UDP-alpha-D-glucuronate biosynthesis (nucleotide-sugar biosynthesis) in Corallococcus exiguus.
